Organism: Glycine max
Source: MapMan bin assignment (PLAZA 5.0)

Sucrose (111):
CWINV, FBA, Glyma.04G110200, Glyma.05G110500, Glyma.11G030800, Glyma.11G172200, Glyma.14G215900, Glyma.18G043766, LOC100127429, LOC100527532, LOC100775586, LOC100776791, LOC100776994, LOC100777339, LOC100777418, LOC100777487, LOC100778363, LOC100778752, LOC100780082, LOC100780166, LOC100781129, LOC100782127, LOC100783003, LOC100783089, LOC100783175,
LOC100783774, LOC100783775, LOC100783794, LOC100783965, LOC100785091, LOC100785576, LOC100786100, LOC100786385, LOC100786531, LOC100788584, LOC100788717, LOC100788719, LOC100788844, LOC100790064, LOC100790112, LOC100790364, LOC100791294, LOC100791877, LOC100792097, LOC100792394, LOC100792618, LOC100793185, LOC100793371, LOC100794066, LOC100794258,
LOC100794336, LOC100795446, LOC100796039, LOC100796274, LOC100796471, LOC100796722, LOC100796785, LOC100796915, LOC100796995, LOC100797023, LOC100797025, LOC100797157, LOC100798134, LOC100798772, LOC100798787, LOC100798990, LOC100799008, LOC100799487, LOC100800397, LOC100800965, LOC100802045, LOC100802789, LOC100803655, LOC100803713, LOC100803894,
LOC100805344, LOC100806220, LOC100806543, LOC100806753, LOC100806761, LOC100807451, LOC100807527, LOC100807719, LOC100808324, LOC100808482, LOC100808650, LOC100809674, LOC100810057, LOC100810938, LOC100812560, LOC100812583, LOC100812684, LOC100812691, LOC100813168, LOC100813457, LOC100813589, LOC100814192, LOC100814788, LOC100815070, LOC100815943,
LOC100816740, LOC100816757, LOC100817266, LOC100818404, LOC100819161, LOC100819464, LOC100819730, LOC102661410, LOC547761, LOC732611, SS

Gluconeogenesis (14):
- LOC100137073 (pyruvate orthophosphate dikinase regulatory protein)
- LOC100777147 (phosphoenolpyruvate carboxykinase (ATP) 1)
- LOC100777507 (phosphoenolpyruvate carboxykinase (ATP) 1)
- LOC100781710 (phosphoenolpyruvate carboxykinase (ATP) 1)
- LOC100786257 (phosphoenolpyruvate carboxykinase (ATP) 1)
- LOC100786435 (pyruvate, phosphate dikinase, chloroplastic)
- LOC100789390 (phosphoenolpyruvate carboxykinase (ATP) 2)
- LOC100791015 (phosphoenolpyruvate carboxykinase (ATP) 1)
- LOC100794046 (pyruvate, phosphate dikinase regulatory protein 1, chloroplastic)
- LOC100797157 (fructose-1,6-bisphosphatase, cytosolic)
- LOC100797319 (pyruvate, phosphate dikinase, chloroplastic)
- LOC100807451 (fructose-1,6-bisphosphatase, cytosolic)
- LOC100812684 (fructose-1,6-bisphosphatase, cytosolic-like)
- LOC100815943 (fructose-1,6-bisphosphatase)

Fermentation (21):
- ADH2 (alcohol dehydrogenase family protein)
- ALDH2B1 (aldehyde dehydrogenase family 2 member B1)
- ALDH2B2 (aldehyde dehydrogenase family 2 member B2)
- ALDH2B4 (aldehyde dehydrogenase family 2 member B4, mitochondrial)
- ALDH2B5 (aldehyde dehydrogenase family 2 member B5, mitochondrial)
- ALDH2B6 (aldehyde dehydrogenase family 2 member B6)
- ALDH2B8 (aldehyde dehydrogenase family 2 member B8)
- Glyma.17G091000
- LOC100775490 (alcohol dehydrogenase 1-like)
- LOC100776332 (pyruvate decarboxylase 2)
- LOC100777690 (pyruvate decarboxylase 1)
- LOC100782747 (pyruvate decarboxylase 2)
- LOC100783318 (alcohol dehydrogenase)
- LOC100787315 (pyruvate decarboxylase 2)
- LOC100789053 (pyruvate decarboxylase 2)
- LOC100800668 (alcohol dehydrogenase 1)
- LOC100803035 (L-lactate dehydrogenase A)
- LOC100809553 (pyruvate decarboxylase 1)
- LOC100814897 (L-lactate dehydrogenase B)
- LOC100818856 (L-lactate dehydrogenase B)
- LOC547658 (alcohol dehydrogenase 1)

Plastidial glycolysis (35):
LOC100809327 Glyma.14G170700 LOC100789951 LOC100780164 LOC100780644 LOC100801951 LOC100786504 LOC100784422 LOC100798677 LOC100790852 LOC100787043 LOC100775844 Glyma.08G144433 LOC100815822 LOC100804183 LOC100819824 LOC100776984 LOC100780404 LOC100798459 LOC100809646 LOC100793883 LOC100802621 LOC100799358 LOC100777582 LOC100818915
LOC100804853 LOC100818383 LOC100812398 LOC100818193 LOC100802732 LOC100795933 LOC100787451 LOC100794539 LOC100797214 LOC100803036

Nucleotide sugar biosynthesis (110):
- Glyma.01G201400
- Glyma.08G309766
- Glyma.11G145018
- Glyma.14G108851
- Glyma.16G093333
- GMP1 (mannose-1-phosphate guanylyltransferase 1-like)
- GMP2 (mannose-1-phosphate guanylyltransferase 1-like)
- LOC100306164 (arabinokinase-like protein)
- LOC100499668 (N-acyltransferase superfamily protein)
- LOC100527897 (uncharacterized LOC100527897)
- LOC100775308 (UDP-arabinose 4-epimerase 1)
- LOC100775641 (trifunctional UDP-glucose 4,6-dehydratase/UDP-4-keto-6-deoxy-D-glucose 3,5-epimerase/UDP-4-keto-L-rhamnose-reductase RHM1)
- LOC100776147 (bifunctional fucokinase/fucose pyrophosphorylase)
- LOC100776241 (trifunctional UDP-glucose 4,6-dehydratase/UDP-4-keto-6-deoxy-D-glucose 3,5-epimerase/UDP-4-keto-L-rhamnose-reductase RHM1)
- LOC100776301 (putative GDP-L-fucose synthase 2-like)
- LOC100777649 (inositol oxygenase 2)
- LOC100777692 (GDP-mannose 4,6 dehydratase 1)
- LOC100778050 (UDP-glucuronate 4-epimerase 6)
- LOC100778301 (UDP-arabinopyranose mutase 3)
- LOC100778357 (UDP-arabinopyranose mutase 1)
- LOC100779312 (glutamine--fructose-6-phosphate aminotransferase [isomerizing] 2)
- LOC100779584 (valine--tRNA ligase)
- LOC100780801 (mannose-1-phosphate guanyltransferase alpha)
- LOC100781197 (UDP-glucose 6-dehydrogenase 1)
- LOC100781643 (bifunctional dTDP-4-dehydrorhamnose 3,5-epimerase/dTDP-4-dehydrorhamnose reductase)
- LOC100781806 (bifunctional UDP-glucose 4-epimerase and UDP-xylose 4-epimerase 1)
- LOC100782402 (mannose-1-phosphate guanyltransferase alpha)
- LOC100782830 (UDP-glucuronic acid decarboxylase 6)
- LOC100782935 (UDP-glucuronic acid decarboxylase 2)
- LOC100783060 (UDP-arabinose 4-epimerase 1)
- LOC100783397 (UDP-arabinose 4-epimerase 1)
- LOC100783463 (UDP-glucuronic acid decarboxylase 2)
- LOC100783948 (probable UDP-arabinopyranose mutase 1)
- LOC100784882 (UDP-arabinopyranose mutase 1)
- LOC100785885 (trifunctional UDP-glucose 4,6-dehydratase/UDP-4-keto-6-deoxy-D-glucose 3,5-epimerase/UDP-4-keto-L-rhamnose-reductase RHM1)
- LOC100786653 (UDP-glucuronate 4-epimerase 6)
- LOC100787009 (UDP-glucuronic acid decarboxylase 1)
- LOC100787499 (bifunctional dTDP-4-dehydrorhamnose 3,5-epimerase/dTDP-4-dehydrorhamnose reductase)
- LOC100787860 (L-arabinokinase)
- LOC100788017 (probable UDP-arabinopyranose mutase 1)
- LOC100788035 (UDP-glucuronate 4-epimerase 5)
- LOC100788665 (putative inositol oxygenase)
- LOC100788699 (N-acetyl-D-glucosamine kinase)
- LOC100788739 (UDP-glucuronate 4-epimerase 3)
- LOC100789644 (trifunctional UDP-glucose 4,6-dehydratase/UDP-4-keto-6-deoxy-D-glucose 3,5-epimerase/UDP-4-keto-L-rhamnose-reductase RHM1)
- LOC100789909 (trifunctional UDP-glucose 4,6-dehydratase/UDP-4-keto-6-deoxy-D-glucose 3,5-epimerase/UDP-4-keto-L-rhamnose-reductase RHM1)
- LOC100790039 (UDP-D-apiose/UDP-D-xylose synthase 2)
- LOC100790218 (UDP-glucuronate 4-epimerase 3)
- LOC100790835 (UDP-glucuronic acid decarboxylase 1-like)
- LOC100791726 (inositol oxygenase 1)
- LOC100792055 (UDP-arabinose 4-epimerase 1)
- LOC100792137 (UDP-glucose 4-epimerase GEPI48)
- LOC100792835 (glutamine--fructose-6-phosphate aminotransferase [isomerizing] 2)
- LOC100792879 (UDP-D-apiose/UDP-D-xylose synthase 2)
- LOC100793356 (putative GDP-L-fucose synthase 2)
- LOC100793412 (glucuronokinase 1-like)
- LOC100793599 (UDP-sugar pyrophosphorylase 1)
- LOC100793652 (uncharacterized LOC100793652)
- LOC100794368 (UDP-glucose 6-dehydrogenase 1)
- LOC100794523 (inositol oxygenase 2-like)
- LOC100795881 (galacturonokinase)
- LOC100795967 (UDP-glucuronate 4-epimerase 1)
- LOC100797033 (probable UDP-arabinopyranose mutase 5)
- LOC100797554 (UDP-glucuronic acid decarboxylase 2)
- LOC100797782 (GDP-mannose 4,6 dehydratase 1)
- LOC100798881 (UDP-N-acetylglucosamine diphosphorylase 1)
- LOC100799142 (UDP-glucose 6-dehydrogenase 4)
- LOC100802280 (UDP-glucose 6-dehydrogenase 1)
- LOC100803127 (UDP-glucuronate 4-epimerase 5)
- LOC100803187 (trifunctional UDP-glucose 4,6-dehydratase/UDP-4-keto-6-deoxy-D-glucose 3,5-epimerase/UDP-4-keto-L-rhamnose-reductase RHM1)
- LOC100803287 (alpha-1,4-glucan-protein synthase [UDP-forming] 2-like)
- LOC100803483 (UDP-glucose 4-epimerase-like)
- LOC100803620 (bifunctional fucokinase/fucose pyrophosphorylase)
- LOC100803962 (UDP-glucose 6-dehydrogenase 1)
- LOC100804048 (UDP-glucuronic acid decarboxylase 2)
- LOC100804530 (phosphoacetylglucosamine mutase)
- LOC100805114 (UDP-glucose 4-epimerase GEPI42-like)
- LOC100806073 (UDP-glucuronic acid decarboxylase 2)
- LOC100806886 (phosphoacetylglucosamine mutase)
- LOC100808375 (mannose-1-phosphate guanylyltransferase 1-like)
- LOC100808568 (N-acetyl-D-glucosamine kinase)
- LOC100809388 (inositol oxygenase 1)
- LOC100809394 (UDP-glucose 4-epimerase GEPI48)
- LOC100809516 (nudix hydrolase 9)
- LOC100809832 (UDP-glucuronic acid decarboxylase 2)
- LOC100809983 (reversibly glycosylated polypeptide)
- LOC100810341 (trifunctional UDP-glucose 4,6-dehydratase/UDP-4-keto-6-deoxy-D-glucose 3,5-epimerase/UDP-4-keto-L-rhamnose-reductase RHM1)
- LOC100810907 (UDP-glucose 6-dehydrogenase 1)
- LOC100811095 (UDP-D-apiose/UDP-D-xylose synthase 2)
- LOC100811409 (UDP-glucuronate 4-epimerase 6)
- LOC100812565 (UDP-glucose 4-epimerase GEPI48-like)
- LOC100813832 (UDP-glucuronic acid decarboxylase 1)
- LOC100814699 (UDP-D-apiose/UDP-D-xylose synthase 2)
- LOC100816315 (UDP-arabinopyranose mutase 3)
- LOC100816443 (SDR family oxidoreductase)
- LOC100816876 (UDP-N-acetylglucosamine diphosphorylase 1)
- LOC100817201 (mannose-1-phosphate guanyltransferase alpha-B)
- LOC100818016 (glucose-1-phosphate adenylyltransferase family protein)
- LOC100818071 (UDP-glucuronate 4-epimerase 6)
- LOC100818509 (UDP-glucose 4-epimerase GEPI48)
- LOC100818771 (UDP-glucuronic acid decarboxylase 5)
- LOC100818861 (UDP-glucuronate 4-epimerase 1)
- LOC100819586 (UDP-glucuronate 4-epimerase 4)
- LOC100819843 (UDP-glucuronic acid decarboxylase 1-like)
- LOC100820448 (UDP-glucose 6-dehydrogenase 4-like)
- LOC102667779 (UDP-D-apiose/UDP-D-xylose synthase 2)
- LOC114819094 (SDR family oxidoreductase)
- LOC121172616 (probable UDP-arabinopyranose mutase 5)
- UGD1 (UDP-glucose dehydrogenase)
- USP1 (UDP-sugar pyrophosphorylase)

Starch (102):
LOC100816963, LOC100792088, LOC100797949, LOC100788193, LOC100812554, Glyma.13G305200, LOC100301884, LOC100801729, LOC100787580, LOC100814629, LOC100780600, LOC102668505, LOC100803067, LOC100786079, LOC100818512, LOC100788421, Glyma.11G237600, Glyma.19G050300, LOC100802730, LOC100809452, LOC100806342, LOC100808791, LOC547931, LOC100793757, LOC100790220,
LOC100777953, LOC100807545, LOC100795997, LOC100805739, LOC100805592, LOC100803466, LOC100788308, LOC100792587, LOC100791285, LOC100301883, LOC100818065, LOC100817238, LOC100789789, LOC100818441, LOC100810333, LOC100818304, LOC100786313, LOC100037476, LOC100813490, LOC100810451, Glyma.06G018002, LOC100786287, BMY2, GBSSIa, LOC100807354,
LOC100809128, LOC100781448, LOC100814910, LOC100789920, LOC100789623, LOC100805984, LOC100787079, LOC100787590, LOC100798736, LOC100780405, LOC100784912, LOC100800659, LOC100815664, LOC100818957, LOC100818063, LOC100792499, LOC100790973, LOC100791634, LOC100814503, LOC100802675, LOC100804010, LOC547684, LOC100797872, LOC100795007, LOC100804775,
Glyma.04G018400, LOC100779066, LOC100776823, LOC100785968, LOC100790187, LOC100814548, Glyma.11G153301, LOC100778885, LOC100807501, LOC100806282, LOC100781047, LOC100806646, LOC100796717, LOC100788155, LOC100785271, LOC100807365, LOC100799431, LOC102665387, LOC100781423, Glyma.10G298000, LOC100817424, LOC100793021, LOC100778321, LOC100792611, Glyma.20G249000,
LOC100790966, LOC100806392

Trehalose (22):
- LOC100775207 (trehalose-phosphate phosphatase A)
- LOC100783008 (trehalose-phosphate phosphatase A)
- LOC100785139 (probable trehalose-phosphate phosphatase H)
- LOC100788641 (probable trehalose-phosphate phosphatase J)
- LOC100788735 (probable trehalose-phosphate phosphatase J)
- LOC100789554 (alpha,alpha-trehalose-phosphate synthase [UDP-forming] 1)
- LOC100791043 (probable trehalose-phosphate phosphatase F)
- LOC100792915 (probable trehalose-phosphate phosphatase H)
- LOC100794430 (probable trehalose-phosphate phosphatase J)
- LOC100797320 (alpha,alpha-trehalose-phosphate synthase [UDP-forming] 1)
- LOC100797533 (alpha,alpha-trehalose-phosphate synthase [UDP-forming] 1)
- LOC100799466 (probable trehalose-phosphate phosphatase 3)
- LOC100799726 (trehalose-phosphate phosphatase A)
- LOC100803119 (probable trehalose-phosphate phosphatase J)
- LOC100809194 (probable trehalose-phosphate phosphatase C)
- LOC100815357 (probable trehalose-phosphate phosphatase J)
- LOC100815979 (probable trehalose-phosphate phosphatase J)
- LOC100816642 (alpha,alpha-trehalose-phosphate synthase [UDP-forming] 1)
- LOC100819120 (probable trehalose-phosphate phosphatase C)
- LOC100819495 (trehalose-phosphate phosphatase A)
- LOC100820010 (alpha,alpha-trehalose-phosphate synthase [UDP-forming] 1)
- TRE1 (trehalase 1)

Oligosaccharide (15):
STS, LOC100790775, LOC100785506, LOC100804007, LOC100800308, LOC100792129, GOLS, LOC100809287, LOC100785582, LOC100800249, LOC102663960, LOC100807861, LOC100819991, LOC102665546, LOC100798883

Sorbitol (3):
LOC100806500, LOC100791559, LOC100820630

Mannose (12):
Glyma.10G115901 LOC100792369 LOC100792869 LOC100793483 LOC100802762 LOC100805195 LOC100805421 LOC100806500 LOC100810397 LOC100815644 LOC100816228 LOC100817706

Galactose (2):
- LOC100796793 (galactokinase)
- LOC100803230 (galactokinase)

Ribose (3):
- LOC100801418 (ribokinase)
- Glyma.13G263400
- LOC102666284 (ribokinase)

Oxidative pentose phosphate pathway (33):
LOC100795150, LOC100818789, LOC100818028, LOC100803740, LOC100809411, LOC100796541, LOC100790894, LOC100801945, GND, LOC100804571, LOC100780018, LOC100807267, LOC100806593, LOC100781676, LOC100806107, LOC100794078, G6PDH, LOC100799034, LOC100527490, LOC100811673, LOC100803687, LOC100793462, LOC100805786, LOC100500085, LOC100796103,
LOC100811075, LOC100816075, LOC100793694, LOC100792737, LOC100792666, LOC100781866, LOC100777353, LOC100815891

MapMan bin: Carbohydrate metabolism
Identifier: 3
Child terms with annotated genes: Carbohydrate metabolism > sucrose metabolism (111); Carbohydrate metabolism > gluconeogenesis (14); Carbohydrate metabolism > fermentation (21); Carbohydrate metabolism > plastidial glycolysis (35); Carbohydrate metabolism > nucleotide sugar biosynthesis (110); Carbohydrate metabolism > starch metabolism (102); Carbohydrate metabolism > trehalose metabolism (22); Carbohydrate metabolism > oligosaccharide metabolism (15); Carbohydrate metabolism > sorbitol metabolism (3); Carbohydrate metabolism > mannose metabolism (12); Carbohydrate metabolism > galactose metabolism (2); Carbohydrate metabolism > ribose metabolism (3); Carbohydrate metabolism > oxidative pentose phosphate pathway (33)
